# Photosynthesis > photorespiration > aminotransferase activities

Organism: Cucumis sativus L.
Source: MapMan bin assignment (PLAZA 5.0)

Photosynthesis > photorespiration > aminotransferase activities > glutamate-glyoxylate transaminase (1):
CsaV3_2G024880

Photosynthesis > photorespiration > aminotransferase activities > serine-glyoxylate transaminase (2):
CsaV3_1G043170, CsaV3_6G039090

Identifier: 1.3.3
Parent bin: Photosynthesis > photorespiration
Child terms with annotated genes: Photosynthesis > photorespiration > aminotransferase activities > glutamate-glyoxylate transaminase (1); Photosynthesis > photorespiration > aminotransferase activities > serine-glyoxylate transaminase (2)
